EMBL GEMs Marinomonas posidonica IVIA Po 181: Aromatic Compounds Degradation, B Ketoadipate pathway
Organism: Marinomonas posidonica IVIA Po 181
12 reactions and 7 genes.
The model file names no subsystems; reactions are grouped by the subsystem or pathway that their identifiers have in BiGG, VMH, KEGG or MetaCyc, so a group may be only a fragment of its pathway.

- Succinyl-CoA + 3-Oxoadipate => 3-Oxoadipyl-CoA + Succinate in the cytosol. 3-oxoadipate CoA-transferase (EC 2.8.3.6), no gene assigned.
- 4-Hydroxybenzoate + H+ + NADPH + O2 => H2O + NADP+ + 3,4-Dihydroxybenzoate in the cytosol. 4 hydroxybenzoate NADPHoxygen oxidoreductase  3 hydroxylating (EC 1.14.13.33), encoded by WP_013797491.1.
- ATP + CoA + 3,4-Dihydroxy-trans-cinnamate => AMP + Diphosphate + Caffeoyl-CoA in the cytosol. Feruloyl coenzyme A synthetase  AMP forming (EC 6.2.1.12), encoded by WP_013795569.1.
- H2O + Caffeoyl-CoA => Acetyl-CoA + 3,4-dihydroxybenzaldehyde in the cytosol. Enoyl CoA hydratasealdolase, no gene assigned.
- H2O + NAD+ + 3,4-dihydroxybenzaldehyde => 2 H+ + NADH + 3,4-Dihydroxybenzoate in the cytosol. VNDH 3, encoded by WP_013796817.1.
- NAD+ + Coniferol => H+ + NADH + Coniferyl aldehyde in the cytosol. Coniferyl alcohol dehydrogenase, no gene assigned.
- H2O + NAD+ + Coniferyl aldehyde => 2 H+ + NADH + Ferulate in the cytosol. Coniferyl aldehyde dehydrogenase (EC 1.2.1.68), encoded by WP_013794635.1.
- ATP + CoA + Ferulate => AMP + Diphosphate + Feruloyl-CoA in the cytosol. Feruloyl coenzyme A synthetase  AMP forming (EC 6.2.1.34), encoded by WP_013795569.1.
- H2O + Feruloyl-CoA => Acetyl-CoA + Vanillin in the cytosol. Enoyl coa hydratasealdolase (EC 4.1.2.41), no gene assigned.
- H2O + NAD+ + Vanillin => 2 H+ + NADH + Vanillate in the cytosol. VanillinNAD oxidoreductase (EC 1.2.1.67), encoded by WP_013796817.1.
- H+ + NADH + O2 + Vanillate => Formaldehyde + H2O + NAD+ + 3,4-Dihydroxybenzoate in the cytosol. Vanillateoxygen oxidoreductase  demethylating (EC 1.14.13.82), encoded by WP_013797111.1 and WP_013797112.1.
- 3-Dehydroshikimate => H2O + 3,4-Dihydroxybenzoate in the cytosol. Dehydroshikimate dehydratase (EC 4.2.1.118), encoded by WP_013794941.1.